One subsystem of EMBL GEMs Selenomonas artemidis DSM 19719, a genome-scale metabolic model of Selenomonas artemidis DSM 19719: 15 reactions and 5 genes.
The model file names no subsystems; reactions are grouped by the subsystem or pathway that their identifiers have in BiGG, VMH, KEGG or MetaCyc, so a group may be only a fragment of its pathway.

1. Arsenate transporter (extracellular to periplasm)
   Arsenate [extracellular space] <=> Arsenate [periplasm]
   Genes: WP_026762146.1

2. Benzoate transport via diffusion (extracellular to periplasm)
   Benzoate [extracellular space] <=> Benzoate [periplasm]
   Genes: WP_026762146.1

3. Fe-enterobactin transport via ton system (extracellular)
   Fe-enterobactin [extracellular space] + H+ [periplasm] => H+ [cytosol] + Fe-enterobactin [periplasm]

4. Guanine transport via diffusion (extracellular to periplasm)
   Guanine [extracellular space] <=> Guanine [periplasm]
   Genes: WP_026762146.1

5. 4-hydroxyphenylacetate transport via diffusion (extracellular to periplasm)
   4-Hydroxyphenylacetate [extracellular space] <=> 4-Hydroxyphenylacetate [periplasm]
   Genes: WP_026761941.1

6. KDO(2)-lipid IV A transport via vector (periplasm to extracellular)
   KDO(2)-lipid IV(A) [periplasm] => KDO(2)-lipid IV(A) [extracellular space]

7. Nitrogen exchange, diffusion (extra-organism to periplasm)
   Nitrogen [extracellular space] <=> Nitrogen [periplasm]
   Genes: WP_026762146.1

8. Oxalate:Formate antiporter (extracellular to periplasm)
   Oxalate [extracellular space] <=> Oxalate [periplasm]
   Genes: WP_026762146.1

9. Protoheme transport irreversible out via diffusion (periplasm to extracellular)
   Protoheme [periplasm] => Protoheme [extracellular space]

10. Salmochelin S4 Fe III transport via ton system extracellular
   H+ [periplasm] + Salmochelin-S4-Fe-III [extracellular space] => H+ [cytosol] + Salmochelin-S4-Fe-III [periplasm]

11. Toluene  outer membrane porin transport
   Toluene [extracellular space] <=> Toluene [periplasm]
   Genes: WP_026762146.1

12. Novobiocin transport via diffusion (extracellular to periplasm)
   Novobiocin [extracellular space] <=> Novobiocin [periplasm]
   Genes: none (spontaneous)

13. Novobiocin transport via TolC system
   H+ [periplasm] + Novobiocin [periplasm] => H+ [cytosol] + Novobiocin [extracellular space]
   Genes: WP_026761670.1 and WP_026761889.1 and WP_026761890.1

14. Rifampin transport via diffusion (extracellular to periplasm)
   Rifampin [extracellular space] <=> Rifampin [periplasm]
   Genes: none (spontaneous)

15. Rifampin transport via TolC system
   H+ [periplasm] + Rifampin [periplasm] => H+ [cytosol] + Rifampin [extracellular space]
   Genes: WP_026761670.1 and WP_026761889.1 and WP_026761890.1

Subsystem: Transport, Outer Membrane